A KEGG organism pathway
Organism: Actinokineospora auranticolor (Prokaryotes > Bacteria > Actinomycetota > Actinokineospora)
Genes are placed on KEGG's reference pathway by orthology. The organism may not use every step.
Only part of this genome's gene assignments is listed here.

Reaction sequence 1:
(1) Pyruvate => (S)-2-Acetolactate. (S)-2-Acetolactate + CO2 <=> 2 Pyruvate (R00226, EC 2.2.1.6). Catalysed by acetolactate synthase I/III small subunit: ilvN (V5P93_001705).
(2) (S)-2-Acetolactate <=> 3-Hydroxy-3-methyl-2-oxobutanoic acid (R05071, EC 1.1.1.86). Catalysed by ketol-acid reductoisomerase: ilvC (V5P93_001706).
(3) 3-Hydroxy-3-methyl-2-oxobutanoic acid <=> (R)-2,3-Dihydroxy-3-methylbutanoate. (R)-2,3-Dihydroxy-3-methylbutanoate + NADP+ <=> 3-Hydroxy-3-methyl-2-oxobutanoic acid + NADPH + H+ (R04440, EC 1.1.1.86). Catalysed by ketol-acid reductoisomerase: ilvC.
- Alternative to steps 2-3: (S)-2-Acetolactate => (R)-2,3-Dihydroxy-3-methylbutanoate. (R)-2,3-Dihydroxy-3-methylbutanoate + NADP+ <=> (S)-2-Acetolactate + NADPH + H+ (R04439, EC 1.1.1.86). Catalysed by ketol-acid reductoisomerase: ilvC.
(4) (R)-2,3-Dihydroxy-3-methylbutanoate => 3-Methyl-2-oxobutanoic acid. (R)-2,3-Dihydroxy-3-methylbutanoate <=> 3-Methyl-2-oxobutanoic acid + H2O (R04441, EC 4.2.1.9). Catalysed by dihydroxy-acid dehydratase: ilvD (V5P93_001702).
(5) 3-Methyl-2-oxobutanoic acid => L-Valine. L-Valine + 2-Oxoglutarate <=> 3-Methyl-2-oxobutanoic acid + L-Glutamate (R01214, EC 2.6.1.42). Catalysed by branched-chain amino acid aminotransferase: V5P93_006244.
(6) New starting compound: 2-Oxobutanoate => (S)-2-Aceto-2-hydroxybutanoate. Pyruvate + 2-Oxobutanoate <=> (S)-2-Aceto-2-hydroxybutanoate + CO2 (R08648, EC 2.2.1.6). Catalysed by acetolactate synthase I/III small subunit: ilvN.
(7) (S)-2-Aceto-2-hydroxybutanoate <=> (R)-3-Hydroxy-3-methyl-2-oxopentanoate (R05069, EC 1.1.1.86). Catalysed by ketol-acid reductoisomerase: ilvC.
(8) (R)-3-Hydroxy-3-methyl-2-oxopentanoate <=> (R)-2,3-Dihydroxy-3-methylpentanoate. (R)-2,3-Dihydroxy-3-methylpentanoate + NADP+ <=> (R)-3-Hydroxy-3-methyl-2-oxopentanoate + NADPH + H+ (R05068, EC 1.1.1.86). Catalysed by ketol-acid reductoisomerase: ilvC.
(9) (R)-2,3-Dihydroxy-3-methylpentanoate => (S)-3-Methyl-2-oxopentanoic acid. (R)-2,3-Dihydroxy-3-methylpentanoate <=> (S)-3-Methyl-2-oxopentanoic acid + H2O (R05070, EC 4.2.1.9). Catalysed by dihydroxy-acid dehydratase: ilvD.
(10) (S)-3-Methyl-2-oxopentanoic acid => L-Isoleucine. L-Isoleucine + 2-Oxoglutarate <=> (S)-3-Methyl-2-oxopentanoic acid + L-Glutamate (R02199, EC 2.6.1.42). Catalysed by branched-chain amino acid aminotransferase: V5P93_006244.

Reaction sequence 2 (genes listed for only part of it):
(1) 3-Methyl-2-oxobutanoic acid + Acetyl-CoA => alpha-Isopropylmalate. Reaction R01213.
(2) alpha-Isopropylmalate <=> (2R,3S)-3-Isopropylmalate. alpha-Isopropylmalate <=> 2-Isopropylmaleate + H2O (R03968, EC 4.2.1.33). Catalysed by 3-isopropylmalate/(R)-2-methylmalate dehydratase large subunit: leuC (V5P93_001720); 3-isopropylmalate/(R)-2-methylmalate dehydratase small subunit: leuD (V5P93_001721). Then: (2R,3S)-3-Isopropylmalate <=> 2-Isopropylmaleate + H2O (R04001, EC 4.2.1.33). Catalysed by 3-isopropylmalate/(R)-2-methylmalate dehydratase large subunit: leuC; 3-isopropylmalate/(R)-2-methylmalate dehydratase small subunit: leuD.
(3) (2R,3S)-3-Isopropylmalate => 4-Methyl-2-oxopentanoate. Reaction R04426 then R01652.

Further reactions:
- (R)-2-Methylmalate => 2-Methylmaleate. (R)-2-Methylmalate <=> 2-Methylmaleate + H2O (R03896, EC 4.2.1.35). Catalysed by 3-isopropylmalate/(R)-2-methylmalate dehydratase large subunit: leuC; 3-isopropylmalate/(R)-2-methylmalate dehydratase small subunit: leuD.
- 2-Methylmaleate => D-erythro-3-Methylmalate. 2-Methylmaleate + H2O <=> D-erythro-3-Methylmalate (R03898, EC 4.2.1.35). Catalysed by 3-isopropylmalate/(R)-2-methylmalate dehydratase large subunit: leuC; 3-isopropylmalate/(R)-2-methylmalate dehydratase small subunit: leuD.
- L-Leucine <=> 4-Methyl-2-oxopentanoate. L-Leucine + 2-Oxoglutarate <=> 4-Methyl-2-oxopentanoate + L-Glutamate (R01090, EC 2.6.1.42). Catalysed by branched-chain amino acid aminotransferase: V5P93_006244.

The pathway described above: Valine, leucine and isoleucine biosynthesis - Actinokineospora auranticolor
KEGG pathway aaur00290
Class: Metabolism > Amino acid metabolism

Modules complete in this genome:
- Valine/isoleucine biosynthesis, pyruvate => valine / 2-oxobutanoate => isoleucine (M00019)
- Isoleucine biosynthesis, threonine => 2-oxobutanoate => isoleucine (M00570)
- Leucine biosynthesis, 2-oxoisovalerate => 2-oxoisocaproate (M00432)
